Peptidyl-diphthamide biosynthesis in Aspergillus pseudotamarii

Class: Protein modification. Proteins placed by automatic annotation (unreviewed entries).

Member: 2-(3-amino-3-carboxypropyl)histidine synthase (EC 2.5.1.108). Genes: BDV38DRAFT_30622 (A0A5N6SB51)
  L-histidyl-[translation elongation factor 2] + S-adenosyl-L-methionine = 2-[(3S)-amino-3-carboxypropyl]-L-histidyl-[translation elongation factor 2] + S-methyl-5'-thioadenosine + H(+) [RHEA:36783]
Member: diphthine methyl ester synthase (EC 2.1.1.314). Genes: BDV38DRAFT_66347 (A0A5N6TAR2)
  2-[(3S)-amino-3-carboxypropyl]-L-histidyl-[translation elongation factor 2] + 4 S-adenosyl-L-methionine = diphthine methyl ester-[translation elongation factor 2] + 4 S-adenosyl-L-homocysteine + 3 H(+) [RHEA:42652]
Member. Genes: BDV38DRAFT_185502 (A0A5N6SF78)
  [3Fe-4S](1+)-[protein] + Fe(2+)-[Dph3] = [3Fe-4S](0)-[protein] + Fe(3+)-[Dph3] [RHEA:71235]
  2 [3Fe-4S](0)-[protein] + 2 Fe(2+)-[Dph3] + NADH = 2 [4Fe-4S](1+)-[protein] + 2 [Dph3] + NAD(+) + H(+) [RHEA:71239]
Other members. Genes: BDV38DRAFT_286374 (A0A5N6SGQ6), BDV38DRAFT_244310 (A0A5N6SUG8)
